# Tyrosine metabolism - Nostocales cyanobacterium HT-58-2
KEGG pathway ncn00350
Organism: Nostocales cyanobacterium HT-58-2 (Prokaryotes > Bacteria > Cyanobacteriota > unclassified Nostocales)
Genes are placed on KEGG's reference pathway by orthology. The organism may not use every step.
Class: Metabolism > Amino acid metabolism

Tyrosine degradation, tyrosine => homogentisate (module M00044, partly present)
(1) L-Tyrosine <=> 3-(4-Hydroxyphenyl)pyruvate. L-Tyrosine + 2-Oxoglutarate <=> 3-(4-Hydroxyphenyl)pyruvate + L-Glutamate (R00734, EC 2.6.1.1, 2.6.1.9). Catalysed by aspartate aminotransferase: BZZ01_11905; histidinol-phosphate aminotransferase: BZZ01_21730, BZZ01_25020.
(2) 3-(4-Hydroxyphenyl)pyruvate => Homogentisate. 3-(4-Hydroxyphenyl)pyruvate + Oxygen <=> Homogentisate + CO2 (R02521, EC 1.13.11.27). Catalysed by 4-hydroxyphenylpyruvate dioxygenase: BZZ01_21130.
(3) Homogentisate => 4-Maleylacetoacetate. Homogentisate + Oxygen <=> 4-Maleylacetoacetate (R02519, EC 1.13.11.5). Catalysed by homogentisate 1,2-dioxygenase: BZZ01_21135.
(4) 4-Maleylacetoacetate <=> 4-Fumarylacetoacetate (R03181, EC 5.2.1.2). Catalysed by maleylacetoacetate isomerase: BZZ01_23030.
(5) 4-Fumarylacetoacetate => Acetoacetate + Fumarate. Acetoacetate + Fumarate <=> 4-Fumarylacetoacetate + H2O (R01364, EC 3.7.1.2). Catalysed by fumarylacetoacetase: BZZ01_21115.

Further reactions
- 3,4-Dihydroxy-L-phenylalanine => Dopamine. 3,4-Dihydroxy-L-phenylalanine <=> Dopamine + CO2 (R02080, EC 4.1.1.28). Catalysed by aromatic-L-amino-acid/L-tryptophan decarboxylase: BZZ01_01425.
- 3,4-Dihydroxyphenylacetaldehyde => 3,4-Dihydroxyphenylacetate. 3,4-Dihydroxyphenylacetaldehyde + NAD+ + H2O <=> 3,4-Dihydroxyphenylacetate + NADH + H+ (R03300, EC 1.2.1.39). Catalysed by phenylacetaldehyde dehydrogenase: BZZ01_08485.
- L-Tyrosine => Tyramine. L-Tyrosine <=> Tyramine + CO2 (R00736, EC 4.1.1.28). Catalysed by aromatic-L-amino-acid/L-tryptophan decarboxylase: BZZ01_01425.
- Tyramine => 4-Hydroxyphenylacetaldehyde. Tyramine + H2O + Oxygen <=> 4-Hydroxyphenylacetaldehyde + Ammonia + Hydrogen peroxide (R02382, EC 1.4.3.4). Catalysed by monoamine oxidase: BZZ01_12420, BZZ01_18105.
- 4-Hydroxyphenylacetaldehyde <=> 4-Hydroxyphenylacetate. 4-Hydroxyphenylacetaldehyde + NAD+ + H2O <=> 4-Hydroxyphenylacetate + NADH + H+ (R02695, EC 1.2.1.39). Catalysed by phenylacetaldehyde dehydrogenase: BZZ01_08485.
- 3-(4-Hydroxyphenyl)pyruvate <=> 2-Hydroxy-3-(4-hydroxyphenyl)propenoate (R03342, EC 5.3.2.1). Catalysed by phenylpyruvate tautomerase: BZZ01_27075.
- Succinate semialdehyde => Succinate. Succinate semialdehyde + NAD+ + H2O <=> Succinate + NADH + H+ (R00713, EC 1.2.1.16). Catalysed by succinate-semialdehyde dehydrogenase / glutarate-semialdehyde dehydrogenase: BZZ01_19105.
- Succinate semialdehyde => Succinate. Succinate semialdehyde + NADP+ + H2O <=> Succinate + NADPH + H+ (R00714, EC 1.2.1.16, 1.2.1.79). Catalysed by succinate-semialdehyde dehydrogenase / glutarate-semialdehyde dehydrogenase: BZZ01_19105.
- Dopamine => 3,4-Dihydroxyphenylacetaldehyde. Dopamine + H2O + Oxygen <=> 3,4-Dihydroxyphenylacetaldehyde + Ammonia + Hydrogen peroxide (R04300, EC 1.4.3.4). Catalysed by monoamine oxidase: BZZ01_12420, BZZ01_18105.
- 3-Methoxytyramine => 3-Methoxy-4-hydroxyphenylacetaldehyde. 3-Methoxytyramine + H2O + Oxygen <=> 3-Methoxy-4-hydroxyphenylacetaldehyde + Hydrogen peroxide + Ammonia (R04890, EC 1.4.3.4). Catalysed by monoamine oxidase: BZZ01_12420, BZZ01_18105.
- L-Noradrenaline => 3,4-Dihydroxymandelaldehyde. L-Noradrenaline + H2O + Oxygen <=> 3,4-Dihydroxymandelaldehyde + Ammonia + Hydrogen peroxide (R02532, EC 1.4.3.4). Catalysed by monoamine oxidase: BZZ01_12420, BZZ01_18105.
- L-Normetanephrine => 3-Methoxy-4-hydroxyphenylglycolaldehyde. L-Normetanephrine + H2O + Oxygen <=> 3-Methoxy-4-hydroxyphenylglycolaldehyde + Ammonia + Hydrogen peroxide (R04893, EC 1.4.3.4). Catalysed by monoamine oxidase: BZZ01_12420, BZZ01_18105.
- L-Adrenaline => 3,4-Dihydroxymandelaldehyde. L-Adrenaline + H2O + Oxygen <=> 3,4-Dihydroxymandelaldehyde + Methylamine + Hydrogen peroxide (R02919, EC 1.4.3.4). Catalysed by monoamine oxidase: BZZ01_12420, BZZ01_18105.
- L-Metanephrine => 3-Methoxy-4-hydroxyphenylglycolaldehyde. L-Metanephrine + H2O + Oxygen <=> 3-Methoxy-4-hydroxyphenylglycolaldehyde + Hydrogen peroxide + Methylamine (R04894, EC 1.4.3.4). Catalysed by monoamine oxidase: BZZ01_12420, BZZ01_18105.
- 3,4-Dihydroxyphenylethyleneglycol <=> 3,4-Dihydroxymandelaldehyde. 3,4-Dihydroxyphenylethyleneglycol + NAD+ <=> 3,4-Dihydroxymandelaldehyde + NADH + H+ (R04880, EC 1.1.1.1). Catalysed by S-(hydroxymethyl)glutathione dehydrogenase / alcohol dehydrogenase: BZZ01_01520; alcohol dehydrogenase, propanol-preferring: BZZ01_17010.
